Butanoate metabolism in Anaerococcus tetradius ATCC 35098
Subsystem of AGORA2 Anaerococcus tetradius ATCC 35098, a genome-scale metabolic model of Anaerococcus tetradius ATCC 35098, version 2.01. It holds 6 reactions and 4 genes.

1. acyl-CoA dehydrogenase (butanoyl-CoA) (ACOAD1i)
   crotonoyl-CoA(4-) + H+ + NADH -> Butanoyl-CoA + NAD+  (cytosol)
   Genes: HMPREF0077_RS10520 or HMPREF0077_RS06605 or HMPREF0077_RS05195

2. Butyryl-CoA:acetate CoA-transferase (BTCOAACCOAT), EC 2.8.3.8
   Acetate + Butanoyl-CoA -> Acetyl-CoA + Butyrate  (cytosol)

3. Conversion of crotonoyl-CoA to butyryl-CoA by Bcd-Etf complex (BTCOADH)
   crotonoyl-CoA(4-) + Oxidized ferredoxin + 2 H+ + 2 NADH <-> Butanoyl-CoA + Reduced ferredoxin + 2 NAD+  (cytosol)

4. Ferredoxin:NAD oxidoreductase, generating a proton motive force (FDNADOX_H), EC 1.18.1.3
   Reduced ferredoxin [cytosol] + NAD+ [cytosol] <-> Oxidized ferredoxin [cytosol] + H+ [extracellular space] + NADH [cytosol]

5. acetoacetyl-CoA reductase reversible (PHPB2i)
   Acetoacetyl-CoA + H+ + NADPH -> (S)-3-hydroxybutanoyl-CoA(4-) + NADP+  (cytosol)
   Genes: HMPREF0077_RS05215

6. (S)-3-Hydroxybutanoyl-coa[c] 3-epimerase (3HBCOAE), EC 5.1.2.3
   (S)-3-hydroxybutanoyl-CoA(4-) <-> (R)-3-hydroxybutanoyl-CoA(4-)  (cytosol)
   MetaNetX MNXR6494